Butanoate metabolism - Paracoccus qomolangmaensis
KEGG pathway pqo00650
Organism: Paracoccus qomolangmaensis (Prokaryotes > Bacteria > Alphaproteobacteria > Paracoccus)
Genes are placed on KEGG's reference pathway by orthology. The organism may not use every step.
Only part of this genome's gene assignments is listed here.
Class: Metabolism > Carbohydrate metabolism

Reactions:
Pyruvate => (S)-2-Acetolactate. (S)-2-Acetolactate + CO2 <=> 2 Pyruvate (R00226, EC 2.2.1.6). Catalysed by acetolactate synthase I/III small subunit: ilvN (PXD02_12505).
Poly-beta-hydroxybutyrate <=> (R)-3-((R)-3-Hydroxybutanoyloxy)butanoate. Poly-beta-hydroxybutyrate + H2O <=> Poly[(R)-3-hydroxybutanoate]x + (R)-3-((R)-3-Hydroxybutanoyloxy)butanoate (R05118, EC 3.1.1.75). Catalysed by poly(3-hydroxybutyrate) depolymerase: phaZ (PXD02_08455).
Maleic acid <=> Fumarate (R01087, EC 5.2.1.1). Catalysed by maleate isomerase: eutA (PXD02_04375).
